Organism: Homo sapiens

Predicted complexes listed under this subunit:
CHPT1, SLC7A6, [this subunit] [hu.MAP3]
CLPTM1, ERGIC2, [this subunit] [hu.MAP2]
SLC16A13, ERGIC2, [this subunit] [hu.MAP]

Subunit: ERGIC3